MapMan bin: Protein translocation > nucleus > nucleocytoplasmic transport > cargo receptor activities > export karyopherin (XPO2)
Species: Medicago truncatula
Database: MapMan bin assignment (PLAZA 5.0)
Identifier: 23.5.1.2.10
Parent bin: Protein translocation > nucleus > nucleocytoplasmic transport > cargo receptor activities

Genes assigned to this bin (2):
- Medtr6g051660
- Medtr8g027450
